EMBL GEMs Rhodococcus triatomae DSM 44892: Oxidative Phosphorylation
Organism: Rhodococcus triatomae DSM 44892
20 reactions and 39 genes.
The model file names no subsystems; reactions are grouped by the subsystem or pathway that their identifiers have in BiGG, VMH, KEGG or MetaCyc, so a group may be only a fragment of its pathway.

1. Calcium transport via ABC system, EC 3.6.3.8
   ATP [cytosol] + H2O [cytosol] + Calcium [extracellular space] -> ADP [cytosol] + Calcium [cytosol] + H+ [cytosol] + Phosphate [cytosol]
   Genes: WP_072737382.1

2. Cytochrome oxidase bd (ubiquinol-8: 2 protons)
   2 H+ [cytosol] + 0.5 O2 [cytosol] + Ubiquinol-8 [cytosol] -> H2O [cytosol] + Ubiquinone-8 [cytosol] + 2 H+ [extracellular space]
   Genes: WP_072736139.1 and WP_072736140.1 and WP_072736141.1 and WP_083342811.1

3. Glucose dehydrogenase (ubiquinone-8 as acceptor) (periplasm)
   Ubiquinone-8 [cytosol] + D-Glucose [periplasm] + H2O [periplasm] -> Ubiquinol-8 [cytosol] + D-Gluconate [periplasm] + H+ [periplasm]
   Genes: WP_072737981.1 or WP_072740178.1

4. L-Lactate dehydrogenase (ubiquinone), EC 1.1.2.3
   L-Lactate + Ubiquinone-8 -> Pyruvate + Ubiquinol-8  (cytosol)
   Genes: WP_083342992.1

5. Pyruvate oxidase
   H2O + Pyruvate + Ubiquinone-8 -> Acetate + CO2 + Ubiquinol-8  (cytosol)
   Genes: WP_072737751.1

6. NADH dehydrogenase (ubiquinone-8 )
   H+ + NADH + Ubiquinone-8 -> NAD+ + Ubiquinol-8  (cytosol)
   Genes: WP_072740069.1 or WP_083342791.1

7. NADH dehydrogenase (demethylmenaquinone-8 & 0 protons)
   2-Demethylmenaquinone 8 + H+ + NADH -> 2-Demethylmenaquinol 8 + NAD+  (cytosol)
   Genes: WP_072740069.1 or WP_083342791.1

8. NADPH Quinone Reductase (Ubiquinone-8)
   H+ + NADPH + Ubiquinone-8 -> NADP+ + Ubiquinol-8  (cytosol)
   Genes: WP_072736154.1 or WP_072737757.1 or WP_072738196.1

9. NADPH Quinone Reductase (2-Demethylmenaquinone-8)
   2-Demethylmenaquinone 8 + H+ + NADPH -> 2-Demethylmenaquinol 8 + NADP+  (cytosol)
   Genes: WP_072736154.1

10. NAD transhydrogenase, EC 1.6.1.3
   NAD+ + NADPH -> NADH + NADP+  (cytosol)
   Genes: WP_072736901.1 and WP_072736902.1 and WP_072736903.1

11. Nitrate reductase (Ubiquinol-8)
   2 H+ [cytosol] + Nitrate [cytosol] + Ubiquinol-8 [cytosol] -> H2O [cytosol] + Nitrite [cytosol] + Ubiquinone-8 [cytosol] + 2 H+ [extracellular space]
   Genes: WP_072738724.1 and WP_072738725.1 and WP_072738726.1 and WP_072738727.1

12. Nitrite Reductase (NADH), EC 1.7.1.4
   5 H+ + 3 NADH + Nitrite -> 2 H2O + 3 NAD+ + Ammonium  (cytosol)
   Genes: WP_072736483.1 and WP_072736484.1 and WP_072737628.1

13. QRr
   H+ + NADPH + Ubiquinone -> NADP+ + Ubiquinol  (cytosol)
   Genes: WP_072738888.1

14. Thioredoxin reductase (NADPH), EC 1.8.1.9
   H+ + NADPH + Oxidized thioredoxin -> NADP+ + Reduced thioredoxin  (cytosol)
   Genes: WP_072736132.1 or WP_072736443.1 or WP_072738523.1 or WP_072739177.1 or WP_072739694.1 or WP_072739963.1

15. CYO1a
   2 H+ [cytosol] + 2 Ferricytochrome c [cytosol] + Ubiquinol [cytosol] -> 2 H+ [extracellular space] + 2 Ferrocytochrome c C42H53FeN8O6S2 [cytosol] + Ubiquinone [cytosol]
   Genes: WP_072737708.1 and WP_072737840.1 and WP_083342871.1

16. CYO1b
   0.5 O2 + 2 Ferrocytochrome c C42H53FeN8O6S2 -> H2O + 2 Ferricytochrome c  (cytosol)
   Genes: WP_072736402.1 and WP_072737706.1 and WP_072737709.1 and WP_072738274.1

17. L-Lactate dehydrogenase (menaquinone), EC 1.1.2.3
   L-Lactate + Menaquinone 8 -> Menaquinol 8 + Pyruvate  (cytosol)
   Genes: WP_083342992.1

18. Nitrate reductase (Menaquinol-8)
   2 H+ [cytosol] + Menaquinol 8 [cytosol] + Nitrate [cytosol] -> H2O [cytosol] + Menaquinone 8 [cytosol] + Nitrite [cytosol] + 2 H+ [extracellular space]
   Genes: WP_072738724.1 and WP_072738725.1 and WP_072738726.1 and WP_072738727.1

19. NADH dehydrogenase (menaquinone-8 & 0 protons)
   H+ + Menaquinone 8 + NADH -> Menaquinol 8 + NAD+  (cytosol)
   Genes: WP_072738493.1 or WP_072740069.1 or WP_083342791.1

20. NADPH Quinone Reductase (Menaquinone-8)
   H+ + Menaquinone 8 + NADPH -> Menaquinol 8 + NADP+  (cytosol)
   Genes: WP_072736154.1 or WP_072738493.1